EMBL GEMs Xenorhabdus doucetiae FRM16: Folate Metabolism
Organism: Xenorhabdus doucetiae FRM16
10 reactions and 9 genes.
The model file names no subsystems; reactions are grouped by the subsystem or pathway that their identifiers have in BiGG, VMH, KEGG or MetaCyc, so a group may be only a fragment of its pathway.

reaction | equation | compartment | EC | gene rule | PMID
Glycolaldehyde dehydrogenase | Glycolaldehyde + H2O + Nicotinamide adenine dinucleotide => Glycolate + 2 H+ + Nicotinamide adenine dinucleotide - reduced | cytosol | 1.2.1.21 | - | -
Aminomethyltransferase | 5-Formyltetrahydrofolate + H+ => H2O + 5,10-Methenyltetrahydrofolate | cytosol | 2.1.2.10 | WP_045972028.1 | -
Methenyltetrahydrofolate cyclohydrolase | H2O + 5,10-Methenyltetrahydrofolate <=> 10-Formyltetrahydrofolate + H+ | cytosol | 3.5.4.9 | WP_045969054.1 | -
Formyltetrahydrofolate deformylase | 10-Formyltetrahydrofolate + H2O => Formate + H+ + 5,6,7,8-Tetrahydrofolate | cytosol | 3.5.1.10 | WP_045970948.1 | -
Formate-tetrahydrofolate ligase | ATP + Formate + 5,6,7,8-Tetrahydrofolate => 10-Formyltetrahydrofolate + ADP + Phosphate | cytosol | 6.3.4.3 | - | -
Glycine Cleavage System | Glycine + Nicotinamide adenine dinucleotide + 5,6,7,8-Tetrahydrofolate => CO2 + 5,10-Methylenetetrahydrofolate + Nicotinamide adenine dinucleotide - reduced + Ammonium | cytosol | 2.1.2.10 | WP_045972012.1 and WP_045972014.1 and WP_045972016.1 and WP_045972050.1 | -
Methylenetetrahydrofolate dehydrogenase (NADP) | 5,10-Methylenetetrahydrofolate + Nicotinamide adenine dinucleotide phosphate <=> 5,10-Methenyltetrahydrofolate + Nicotinamide adenine dinucleotide phosphate - reduced | cytosol | 1.5.1.5 | WP_045969054.1 | -
Tetrahydrofolate aminomethyltransferase | H2O + 5,10-Methenyltetrahydrofolate => 5-Formyltetrahydrofolate + H+ | cytosol | 2.1.2.10 | WP_045971759.1 | -
5,10-methylenetetrahydrofolate reductase (NADH) | 2 H+ + 5,10-Methylenetetrahydrofolate + Nicotinamide adenine dinucleotide - reduced => 5-Methyltetrahydrofolate + Nicotinamide adenine dinucleotide | cytosol | 1.5.1.20 | WP_045967989.1 | -
5,10-methylenetetrahydrofolate reductase (NADH) | H+ + 5,10-Methylenetetrahydrofolate + Nicotinamide adenine dinucleotide - reduced => 5-Methyltetrahydrofolate + Nicotinamide adenine dinucleotide | cytosol | 1.5.1.20 | WP_045967989.1 | -